Target: A0A0G2K9G3
Organism: Rattus norvegicus (translated from human by orthology)
Evidence: text mining, prediction, high-throughput screens or automatic expansion of pathway diagrams; not curated as such by hand
Identifier: A0A0G2K9G3

Text-mined or predicted regulation:
Transcription factors without a cited paper, each regulates transcription of A0A0G2K9G3: A0A8I5ZMQ8, Egr1, Esr1, Ets1, Foxp1, Hnf4a [PAZAR, DoRothEA confidence D]